Organism: Pseudomonas segetis. Proteins placed by automatic annotation (unreviewed entries).

Sub-pathway: alpha-ribazole from 5,6-dimethylbenzimidazole
Step 1 of 2: nicotinate-nucleotide--dimethylbenzimidazole phosphoribosyltransferase (EC 2.4.2.21). Genes: cobT (SAMN05216255_0713, A0A238ZVJ4)
  5,6-dimethylbenzimidazole + nicotinate beta-D-ribonucleotide = alpha-ribazole 5'-phosphate + nicotinate + H(+) [RHEA:11196]

Pathway: alpha-ribazole biosynthesis (nucleoside biosynthesis) in Pseudomonas segetis.
